Organism: Aegilops umbellulata

Inferred computationally, by protein orthology, from the curated rice pathway; names of forms and residue numbers follow that pathway's proteins.

Steps in order:

1. L-serine->ethanolamine+CO2
Inputs: L-Ser
Outputs: ETA + CO2
Takes place in: cytosol
Catalyst: Serine decarboxylase, carboxy-lyase activity (EC 4.1.1)
Where:
  L-Ser = L-serine zwitterion
  ETA = ethanolaminium(1+)
  Serine decarboxylase = any of Homologues of Serine decarboxylase, AeUmb.TA1851.r1.2UG0016280
  Homologues of Serine decarboxylase = any of AeUmb.TA1851.r1.3UG0041580, AeUmb.TA1851.r1.3UG0041540
Followed by: step 2

2. ethanolamine+ATP->phosphoryl-ethanolamine+ADP
Inputs: ETA + ATP
Outputs: PETA + ADP
Takes place in: cytosol
Catalyst: Ethanolamine kinase, ethanolamine kinase activity (EC 2.7.1.82)
Where:
  PETA = O-phosphoethanolamine
  Ethanolamine kinase = any of AeUmb.TA1851.r1.6UG0041990, AeUmb.TA1851.r1.3UG0014880, AeUmb.TA1851.r1.3UG0000870, AeUmb.TA1851.r1.5UG0022260
Followed by: step 3

3. phosphoryl-ethanolamine+SAM->N-methylethanolamine phosphate+SAH
Inputs: PETA + AdoMet
Outputs: N-methylethanolamine phosphate + AdoHcy
Takes place in: cytosol
Where:
  AdoMet = S-adenosyl-L-methionine zwitterion
  AdoHcy = S-adenosyl-L-homocysteine zwitterion
Followed by: step 4

4. N-methylethanolamine phosphate+SAM->N-dimethylethanolamine phosphate+SAH
Inputs: N-methylethanolamine phosphate + AdoMet
Outputs: N,N-dimethylethanolamine phosphate + AdoHcy
Takes place in: cytosol
Catalyst: Phosphoethanolamine N-methyltransferase, phosphoethanolamine N-methyltransferase activity (EC 2.1.1.103)
Where:
  Phosphoethanolamine N-methyltransferase = any of Homologues of Phosphoethanolamine N-methyltransferase, AeUmb.TA1851.r1.3UG0016030
  Homologues of Phosphoethanolamine N-methyltransferase = any of AeUmb.TA1851.r1.6UG0043270, AeUmb.TA1851.r1.6UG0043260
Followed by: step 5

5. N-dimethylethanolamine phosphate+SAM->phosphoryl-choline+SAH
Inputs: N,N-dimethylethanolamine phosphate + AdoMet
Outputs: ChoP + AdoHcy
Takes place in: cytosol
Where:
  ChoP = phosphocholine

Members (10): AeUmb.TA1851.r1.2UG0016280, AeUmb.TA1851.r1.3UG0000870, AeUmb.TA1851.r1.3UG0014880, AeUmb.TA1851.r1.3UG0016030, AeUmb.TA1851.r1.3UG0041540, AeUmb.TA1851.r1.3UG0041580, AeUmb.TA1851.r1.5UG0022260, AeUmb.TA1851.r1.6UG0041990, AeUmb.TA1851.r1.6UG0043260, AeUmb.TA1851.r1.6UG0043270

Name of the pathway: Choline biosynthesis I
Plant Reactome R-AUM-1119556; GO: choline biosynthetic process (GO:0042425)

Part of: Fatty acid and lipid metabolism